A KEGG organism pathway
Organism: Enterobacter chengduensis (Prokaryotes > Bacteria > Enterobacteria > Enterobacter)
Projected from a reference pathway through KEGG orthologs, so not all of it need apply to this organism.

Reaction sequence 1:
1. 5-Phospho-alpha-D-ribose 1-diphosphate <=> 1-(5-Phospho-D-ribosyl)-ATP. 1-(5-Phospho-D-ribosyl)-ATP + Diphosphate <=> ATP + 5-Phospho-alpha-D-ribose 1-diphosphate (R01071, EC 2.4.2.17). Catalysed by ATP phosphoribosyltransferase: hisG (FY206_16085).
2. 1-(5-Phospho-D-ribosyl)-ATP => Phosphoribosyl-AMP. 1-(5-Phospho-D-ribosyl)-ATP + H2O <=> Phosphoribosyl-AMP + Diphosphate (R04035, EC 3.6.1.31). Catalysed by phosphoribosyl-AMP cyclohydrolase / phosphoribosyl-ATP pyrophosphohydrolase: FY206_16120.
3. Phosphoribosyl-AMP => 5-(5-Phospho-D-ribosylaminoformimino)-1-(5-phosphoribosyl)-imidazole-4-carboxamide. Phosphoribosyl-AMP + H2O <=> 5-(5-Phospho-D-ribosylaminoformimino)-1-(5-phosphoribosyl)-imidazole-4-carboxamide (R04037, EC 3.5.4.19). Catalysed by phosphoribosyl-AMP cyclohydrolase / phosphoribosyl-ATP pyrophosphohydrolase: FY206_16120.
4. 5-(5-Phospho-D-ribosylaminoformimino)-1-(5-phosphoribosyl)-imidazole-4-carboxamide <=> N-(5'-Phospho-D-1'-ribulosylformimino)-5-amino-1-(5''-phospho-D-ribosyl)-4-imidazolecarboxamide (R04640, EC 5.3.1.16). Catalysed by phosphoribosylformimino-5-aminoimidazole carboxamide ribotide isomerase: hisA (FY206_16110).
5. N-(5'-Phospho-D-1'-ribulosylformimino)-5-amino-1-(5''-phospho-D-ribosyl)-4-imidazolecarboxamide => D-erythro-1-(Imidazol-4-yl)glycerol 3-phosphate. N-(5'-Phospho-D-1'-ribulosylformimino)-5-amino-1-(5''-phospho-D-ribosyl)-4-imidazolecarboxamide + L-Glutamine <=> D-erythro-1-(Imidazol-4-yl)glycerol 3-phosphate + 1-(5'-Phosphoribosyl)-5-amino-4-imidazolecarboxamide + L-Glutamate (R04558, EC 4.3.2.10). Catalysed by imidazole glycerol-phosphate synthase subunit HisF: hisF (FY206_16115); imidazole glycerol-phosphate synthase subunit HisH: hisH (FY206_16105).
6. D-erythro-1-(Imidazol-4-yl)glycerol 3-phosphate => 3-(Imidazol-4-yl)-2-oxopropyl phosphate. D-erythro-1-(Imidazol-4-yl)glycerol 3-phosphate <=> 3-(Imidazol-4-yl)-2-oxopropyl phosphate + H2O (R03457, EC 4.2.1.19). Catalysed by imidazoleglycerol-phosphate dehydratase / histidinol-phosphatase: hisB (FY206_16100).
7. 3-(Imidazol-4-yl)-2-oxopropyl phosphate <=> L-Histidinol phosphate. L-Histidinol phosphate + 2-Oxoglutarate <=> 3-(Imidazol-4-yl)-2-oxopropyl phosphate + L-Glutamate (R03243, EC 2.6.1.9). Catalysed by histidinol-phosphate aminotransferase: hisC (FY206_16095).
8. L-Histidinol phosphate => L-Histidinol. L-Histidinol phosphate + H2O <=> L-Histidinol + Orthophosphate (R03013, EC 3.1.3.15). Catalysed by imidazoleglycerol-phosphate dehydratase / histidinol-phosphatase: hisB.
9. L-Histidinol => L-Histidinal. L-Histidinol + NAD+ <=> L-Histidinal + NADH + H+ (R03012, EC 1.1.1.23). Catalysed by histidinol dehydrogenase: hisD (FY206_16090).
10. L-Histidinal => L-Histidine. L-Histidinal + H2O + NAD+ <=> L-Histidine + NADH + H+ (R01163, EC 1.1.1.23). Catalysed by histidinol dehydrogenase: hisD.

Reaction sequence 2 (genes listed for only part of it):
1. L-Histidine => Urocanate. L-Histidine <=> Urocanate + Ammonia (R01168, EC 4.3.1.3). Catalysed by histidine ammonia-lyase: hutH (FY206_07895).
2. Urocanate => 4-Imidazolone-5-propanoate. 4-Imidazolone-5-propanoate <=> Urocanate + H2O (R02914, EC 4.2.1.49). Catalysed by urocanate hydratase: hutU (FY206_07890).
3. 4-Imidazolone-5-propanoate => N-Formimino-L-glutamate. 4-Imidazolone-5-propanoate + H2O <=> N-Formimino-L-glutamate (R02288, EC 3.5.2.7). Catalysed by imidazolonepropionase: FY206_07875.
4. N-Formimino-L-glutamate => N-Formyl-L-glutamate. Reaction R02286. No gene is listed for this step.
5. N-Formyl-L-glutamate => L-Glutamate. Reaction R00525. No gene is listed for this step.
* Alternative to steps 4-5: N-Formimino-L-glutamate => L-Glutamate. N-Formimino-L-glutamate + H2O <=> L-Glutamate + Formamide (R02285, EC 3.5.3.8). Catalysed by formiminoglutamase: FY206_07880.

Further reactions:
* L-Glutamate + L-Cysteine => gamma-L-Glutamyl-L-cysteine. ATP + L-Glutamate + L-Cysteine <=> ADP + Orthophosphate + gamma-L-Glutamyl-L-cysteine (R00894, EC 6.3.2.2). Catalysed by glutamate---cysteine ligase: gshA (FY206_19095).

Name of this pathway: Histidine metabolism - Enterobacter chengduensis
KEGG pathway echg00340
Class: Metabolism > Amino acid metabolism

Modules complete in this genome:
* Histidine biosynthesis, PRPP => histidine (M00026)
* Histidine degradation, histidine => N-formiminoglutamate => glutamate (M00045)
